# Amino sugar and nucleotide sugar metabolism - Clostridium saccharoperbutylacetonicum
KEGG pathway csr00520
Organism: Clostridium saccharoperbutylacetonicum (Prokaryotes > Bacteria > Clostridia > Clostridium)
The steps and any description are KEGG's general ones. This genome's genes are matched to them by orthology.
Class: Metabolism > Carbohydrate metabolism

UDP-MurNAc biosynthesis, Fru-6P => UDP-MurNAc (module M00995, complete in this genome)
(1) D-Fructose 6-phosphate => D-Glucosamine 6-phosphate. L-Glutamine + D-Fructose 6-phosphate <=> L-Glutamate + D-Glucosamine 6-phosphate (R00768, EC 2.6.1.16). Catalysed by glutamine---fructose-6-phosphate transaminase (isomerizing): glmS1 (Cspa_c02980), glmS2 (Cspa_c21530).
(2) D-Glucosamine 6-phosphate <=> alpha-D-Glucosamine 1-phosphate. alpha-D-Glucosamine 1-phosphate <=> D-Glucosamine 6-phosphate (R02060, EC 5.4.2.10). Catalysed by phosphoglucosamine mutase: glmM (Cspa_c02610).
(3) alpha-D-Glucosamine 1-phosphate => N-Acetyl-alpha-D-glucosamine 1-phosphate. Acetyl-CoA + alpha-D-Glucosamine 1-phosphate <=> CoA + N-Acetyl-alpha-D-glucosamine 1-phosphate (R05332, EC 2.3.1.157). Catalysed by bifunctional UDP-N-acetylglucosamine pyrophosphorylase / glucosamine-1-phosphate N-acetyltransferase: glmU (Cspa_c01040).
(4) N-Acetyl-alpha-D-glucosamine 1-phosphate => UDP-N-acetyl-alpha-D-glucosamine. UTP + N-Acetyl-alpha-D-glucosamine 1-phosphate <=> Diphosphate + UDP-N-acetyl-alpha-D-glucosamine (R00416, EC 2.7.7.23). Catalysed by bifunctional UDP-N-acetylglucosamine pyrophosphorylase / glucosamine-1-phosphate N-acetyltransferase: glmU.
(5) UDP-N-acetyl-alpha-D-glucosamine => UDP-N-acetyl-3-(1-carboxyvinyl)-D-glucosamine. Phosphoenolpyruvate + UDP-N-acetyl-alpha-D-glucosamine <=> UDP-N-acetyl-3-(1-carboxyvinyl)-D-glucosamine + Orthophosphate (R00660, EC 2.5.1.7). Catalysed by UDP-N-acetylglucosamine 1-carboxyvinyltransferase: murA1 (Cspa_c06290), murA2 (Cspa_c57980).
(6) UDP-N-acetyl-3-(1-carboxyvinyl)-D-glucosamine => UDP-N-acetylmuramate. UDP-N-acetylmuramate + NAD+ <=> UDP-N-acetyl-3-(1-carboxyvinyl)-D-glucosamine + NADH + H+ (R03191, EC 1.3.1.98). Catalysed by UDP-N-acetylmuramate dehydrogenase: murB (Cspa_c55120). Alternatively: UDP-N-acetylmuramate + NADP+ <=> UDP-N-acetyl-3-(1-carboxyvinyl)-D-glucosamine + NADPH + H+ (R03192, EC 1.3.1.98). Catalysed by UDP-N-acetylmuramate dehydrogenase: murB.

UDP-Glc biosynthesis, Glc => UDP-Glc (module M00549, complete in this genome)
(1) alpha-D-Glucose => alpha-D-Glucose 6-phosphate. ATP + alpha-D-Glucose <=> ADP + alpha-D-Glucose 6-phosphate (R01786, EC 2.7.1.2). Catalysed by glucokinase: glcK1 (Cspa_c40960), glcK2 (Cspa_c43050), glcK3 (Cspa_c52690), glcK4 (Cspa_c55570).
(2) alpha-D-Glucose 6-phosphate <=> D-Glucose 1-phosphate. D-Glucose 1-phosphate <=> alpha-D-Glucose 6-phosphate (R00959, EC 5.4.2.2). Catalysed by phosphoglucomutase: pgcA (Cspa_c10680).
(3) D-Glucose 1-phosphate <=> UDP-glucose. UTP + D-Glucose 1-phosphate <=> Diphosphate + UDP-glucose (R00289, EC 2.7.7.9). Catalysed by UTP--glucose-1-phosphate uridylyltransferase: galU (Cspa_c12190), gtaB (Cspa_c53460).

UDP-Gal biosynthesis, Gal => UDP-Gal (module M00554, complete in this genome)
(1) alpha-D-Galactose => alpha-D-Galactose 1-phosphate. ATP + alpha-D-Galactose <=> ADP + alpha-D-Galactose 1-phosphate (R01092, EC 2.7.1.6). Catalysed by galactokinase: galK (Cspa_c46540).
(2) alpha-D-Galactose 1-phosphate <=> UDP-alpha-D-galactose. UDP-glucose + alpha-D-Galactose 1-phosphate <=> D-Glucose 1-phosphate + UDP-alpha-D-galactose (R00955, EC 2.7.7.12). Catalysed by UDPglucose--hexose-1-phosphate uridylyltransferase: galT (Cspa_c46560).

GDP-Man biosynthesis, Fru-6P => GDP-Man (module M01000, partly present)
(1) D-Fructose 6-phosphate <=> D-Mannose 6-phosphate. D-Mannose 6-phosphate <=> D-Fructose 6-phosphate (R00772, EC 5.3.1.8). Catalysed by mannose-6-phosphate isomerase: gmuF (Cspa_c10820), Cspa_c45460, pmi (Cspa_c52710).
(2) D-Mannose 6-phosphate <=> D-Mannose 1-phosphate. Reaction R01818. No gene is listed for this step.
(3) D-Mannose 1-phosphate <=> GDP-mannose. GTP + D-Mannose 1-phosphate <=> Diphosphate + GDP-mannose (R00885, EC 2.7.7.13). Catalysed by mannose-1-phosphate guanylyltransferase: rfbA (Cspa_c03670), manC (Cspa_c04300).

Further reactions
- UDP-glucose => UDP-glucuronate. UDP-glucose + H2O + 2 NAD+ <=> UDP-glucuronate + 2 NADH + 2 H+ (R00286, EC 1.1.1.22). Catalysed by UDPglucose 6-dehydrogenase: Cspa_c12030.
- UDP-glucose <=> UDP-alpha-D-galactose (R00291, EC 5.1.3.2). Catalysed by UDP-glucose 4-epimerase: galE1 (Cspa_c40170), galE2 (Cspa_c46550), galE3 (Cspa_c53510).
- D-Glucosamine 6-phosphate => D-Fructose 6-phosphate. D-Glucosamine 6-phosphate + H2O <=> D-Fructose 6-phosphate + Ammonia (R00765, EC 3.5.99.6). Catalysed by glucosamine-6-phosphate deaminase: nagB (Cspa_c48200).
- UDP-N-acetyl-alpha-D-glucosamine <=> UDP-N-acetyl-D-mannosamine (R00420, EC 5.1.3.14). Catalysed by UDP-N-acetylglucosamine 2-epimerase (non-hydrolysing): wecB (Cspa_c06170).
- N-Acetyl-D-glucosamine 6-phosphate => D-Glucosamine 6-phosphate. N-Acetyl-D-glucosamine 6-phosphate + H2O <=> D-Glucosamine 6-phosphate + Acetate (R02059, EC 3.5.1.25). Catalysed by N-acetylglucosamine-6-phosphate deacetylase: nagA (Cspa_c52650).
- N-Acetyl-D-glucosamine => N-Acetyl-D-glucosamine 6-phosphate. Protein N(pi)-phospho-L-histidine + N-Acetyl-D-glucosamine <=> Protein histidine + N-Acetyl-D-glucosamine 6-phosphate (R05199, EC 2.7.1.193). Catalysed by sugar PTS system EIIA component: ptsG (Cspa_c17540), Cspa_c42550, gamP (Cspa_c50610), Cspa_c56510.
- N-Acetylmuramate => N-Acetylmuramic acid 6-phosphate. N-Acetylmuramate + Protein N(pi)-phospho-L-histidine <=> N-Acetylmuramic acid 6-phosphate + Protein histidine (R08559, EC 2.7.1.192). Catalysed by sugar PTS system EIIA component: ptsG, Cspa_c42550, gamP, Cspa_c56510.
- alpha-D-Glucose 6-phosphate <=> beta-D-Fructose 6-phosphate (R02740, EC 5.3.1.9). Catalysed by glucose-6-phosphate isomerase: pgi (Cspa_c04520).
- alpha-D-Glucose 6-phosphate <=> D-Fructose 6-phosphate (R13199, EC 5.3.1.9). Catalysed by glucose-6-phosphate isomerase: pgi.
- D-Glucose 1-phosphate <=> ADP-glucose. ATP + D-Glucose 1-phosphate <=> Diphosphate + ADP-glucose (R00948, EC 2.7.7.27). Catalysed by glucose-1-phosphate adenylyltransferase: glgD1 (Cspa_c48240), glgC1 (Cspa_c48250), glgD2 (Cspa_c55780), glgC2 (Cspa_c55790).
- D-Glucose 1-phosphate <=> CDP-glucose. CTP + D-Glucose 1-phosphate <=> Diphosphate + CDP-glucose (R00956, EC 2.7.7.33). Catalysed by glucose-1-phosphate cytidylyltransferase: rfbF (Cspa_c54150).
- D-Glucose 1-phosphate => dTDP-glucose. dTTP + D-Glucose 1-phosphate <=> Diphosphate + dTDP-glucose (R02328, EC 2.7.7.24). Catalysed by glucose-1-phosphate thymidylyltransferase: rmlA1 (Cspa_c12100), rmlA2 (Cspa_c19900), rmlA3 (Cspa_c25830), rmlA4 (Cspa_c54310).
- 1,4-beta-D-Xylan => D-Xylose. D-Xylose + 1,4-beta-D-Xylan <=> 1,4-beta-D-Xylan + H2O (R01433, EC 3.2.1.37). Catalysed by xylan 1,4-beta-xylosidase: xynB3 (Cspa_c22400), xylB2 (Cspa_c43100), xylB4 (Cspa_c48540), xynB10 (Cspa_c48600).
- Arabinan => L-Arabinose. Arabinan + H2O <=> Arabinan + L-Arabinose (R01762, EC 3.2.1.55). Catalysed by alpha-L-arabinofuranosidase: abfA (Cspa_c42190), xsa1 (Cspa_c48500), Cspa_c49220; arabinoxylan arabinofuranohydrolase: xynD1 (Cspa_c14970), xynD2 (Cspa_c21080), xynD3 (Cspa_c32780).
- D-Mannose => D-Mannose 6-phosphate. Protein N(pi)-phospho-L-histidine + D-Mannose <=> Protein histidine + D-Mannose 6-phosphate (R02630, EC 2.7.1.191). Catalysed by mannose PTS system EIIA component: Cspa_c55910; mannose PTS system EIIAB component: Cspa_c48810, Cspa_c55900; mannose PTS system EIIC component: Cspa_c48800, Cspa_c55890; mannose PTS system EIID component: Cspa_c48790, Cspa_c55880.
- D-Fructose => D-Fructose 6-phosphate. ATP + D-Fructose <=> ADP + D-Fructose 6-phosphate (R00760, EC 2.7.1.4). Catalysed by fructokinase: Cspa_c17550, Cspa_c56590, Cspa_c57840.
- D-Glucose => alpha-D-Glucose 6-phosphate. Protein N(pi)-phospho-L-histidine + D-Glucose <=> Protein histidine + alpha-D-Glucose 6-phosphate (R02738, EC 2.7.1.199). Catalysed by sugar PTS system EIIA component: ptsG, Cspa_c42550, gamP, Cspa_c56510; glucose PTS system EIICBA or EIICB component: glcB (Cspa_c47240).

Compounds on the reference map, across all species
UDP-glucose; D-Glucose; UDP-N-acetyl-alpha-D-glucosamine; UDP-alpha-D-galactose; D-Fructose 6-phosphate; D-Fructose; GDP-mannose; D-Glucose 1-phosphate; CMP-N-acetylneuraminate; N-Acetyl-D-glucosamine; D-Mannose; UDP-glucuronate; D-Xylose; UDP-D-xylose; D-Glucuronate; UDP-N-acetyl-D-galactosamine; D-Arabinose; L-Arabinose; alpha-D-Glucose; N-Acetylneuraminate; D-Mannose 6-phosphate; GDP-L-fucose; D-Glucosamine; D-Galacturonate; D-Glucosamine 6-phosphate; N-Acetyl-D-glucosamine 6-phosphate; GDP-glucose; alpha-D-Galactose 1-phosphate; Chitin; ADP-glucose; CDP-glucose; UDP-D-galacturonate; D-Mannose 1-phosphate; N-Acetyl-D-mannosamine; alpha-D-Glucose 6-phosphate; Pectin; Chitosan; UDP-L-arabinose; GDP-D-mannuronate; alpha-D-Galactose; Ferricytochrome b5; Ferrocytochrome b5; L-Fucose; UDP-N-acetylmuramate; N-Acetyl-D-galactosamine; UDP-N-acetyl-D-mannosamine; CDP-4-dehydro-6-deoxy-D-glucose; GDP-4-dehydro-6-deoxy-D-mannose; UDP-apiose; Chitobiose; CDP-abequose; UDP-L-rhamnose; GDP-L-galactose; 1,4-beta-D-Xylan; Arabinan; N-Acetylmuramate; GDP-6-deoxy-D-talose; L-Fucose 1-phosphate; GDP-6-deoxy-D-mannose; N-Glycoloyl-neuraminate; CDP-3,6-dideoxy-D-glucose; CDP-3,6-dideoxy-D-mannose; CMP-N-glycoloylneuraminate; UDP-alpha-D-galactofuranose; beta-L-Arabinose 1-phosphate; 1-Phospho-alpha-D-galacturonate; UDP-4-dehydro-6-deoxy-D-glucose; N-Acetyl-D-mannosamine 6-phosphate; CDP-4-dehydro-3,6-dideoxy-D-glucose; N-Acetyl-alpha-D-glucosamine 1-phosphate; UDP-N-acetyl-2-amino-2-deoxy-D-glucuronate; UDP-2-acetamido-4-dehydro-2,6-dideoxyglucose; UDP-2-acetamido-4-amino-2,4,6-trideoxy-alpha-D-glucose; UDP-N-acetyl-3-(1-carboxyvinyl)-D-glucosamine; D-Glucuronate 1-phosphate; D-Glucosaminide; alpha-D-Glucosamine 1-phosphate; UDP-N-acetyl-D-mannosaminouronate; N-Acetylneuraminate 9-phosphate; D-Galactosamine 6-phosphate; UDP-6-sulfoquinovose; UDP-N-acetyl-D-galactosaminuronic acid; GDP-L-gulose; UDP-L-Ara4N; UDP-L-Ara4FN; UDP-L-Ara4O; Undecaprenyl phosphate alpha-L-Ara4FN; Undecaprenyl phosphate alpha-L-Ara4N; alpha-D-Arabinopyranose 1-phosphate; N-Acetylmuramic acid 6-phosphate; GDP-D-arabinopyranose; CDP-4-dehydro-3,6-dideoxy-D-glucose epimer; CDP-ascarylose; UDP-4-keto-rhamnose; N-Acetyl-alpha-D-galactosamine 1-phosphate; UDP-L-arabinofuranose; UDP-2,3-diacetamido-2,3-dideoxy-alpha-D-glucuronate; UDP-2,3-diacetamido-2,3-dideoxy-alpha-D-mannuronate; 1,6-Anhydro-N-acetyl-beta-muramate; UDP-2-acetamido-2,6-dideoxy-beta-L-arabino-hexos-4-ulose; UDP-4-amino-4,6-dideoxy-N-acetyl-beta-L-altrosamine; UDP-2,4-bis(acetamido)-2,4,6-trideoxy-beta-L-altropyranose; 2,4-Bis(acetamido)-2,4,6-trideoxy-beta-L-altropyranose; Pseudaminic acid; CMP-pseudaminic acid; UDP-N,N'-diacetylbacillosamine; UDP-2-acetamido-3-amino-2,3-dideoxy-alpha-D-glucuronate; UDP-2-acetamido-2-deoxy-alpha-D-ribo-hex-3-uluronate; N,N'-Diacetyllegionaminate; CMP-N,N'-diacetyllegionaminate; 2,4-Diacetamido-2,4,6-trideoxy-D-mannopyranose; GDP-4-amino-4,6-dideoxy-alpha-D-mannose; GDP-4-acetamido-4,6-dideoxy-alpha-D-mannose; 3-Deoxy-D-glycero-D-galacto-non-2-ulopyranosonate; N-Acetylmuramic acid alpha-1-phosphate; 3-Deoxy-D-glycero-D-galacto-non-2-ulopyranosonate 9-phosphate; CMP-3-deoxy-D-glycero-D-galacto-non-2-ulopyranosonate; alpha-D-Galactosamine 1-phosphate; UDP-N-acetyl-alpha-D-xylosamine

Modules complete in this genome
- UDP-Glc biosynthesis, Glc => UDP-Glc (M00549)
- UDP-Gal biosynthesis, Gal => UDP-Gal (M00554)
- UDP-GlcNAc biosynthesis, prokaryotes, Fru-6P => UDP-GlcNAc (M00909)
- UDP-MurNAc biosynthesis, Fru-6P => UDP-MurNAc (M00995)

Related pathways
- Glycolysis / Gluconeogenesis; Pentose and glucuronate interconversions; Fructose and mannose metabolism; Galactose metabolism; Ascorbate and aldarate metabolism; Starch and sucrose metabolism; Polyketide sugar unit biosynthesis; Acarbose and validamycin biosynthesis; Lipopolysaccharide biosynthesis; Peptidoglycan biosynthesis
